A KEGG organism pathway
Organism: Cariama cristata (Red-legged seriema) (Eukaryotes > Animals > Birds > Cariamiformes)
Projected from a reference pathway through KEGG orthologs, so not all of it need apply to this organism.

Interactions and regulation (reference wiring, genes placed by orthology)
  The complex of DYNC1H1 group (DYNC1H1, DYNC2H1, DYNC1I2, DYNC1LI2, DYNC1LI1, 104162351 [DYNC1I]) + RAB7A/RAB7B + RILP binds the complex of 104161386 [TUBA] group (104161386 [TUBA], 104157665 [TUBA], 104169535 [TUBA], 104157911 [TUBA], 104158429 [TUBA], 104156303 [TUBA]) + TUBB1 group (TUBB1, 104161826 [TUBB], 104161993 [TUBB], 104163093 [TUBB], 104160142 [TUBB]).
  104161386 [TUBA] group binds TUBB1 group.

Genes
  104156007: vesicle-associated membrane protein 3-like [K13505]
  STX12 (104155839): syntaxin-12 [K13813]
  STX7 (104163501): syntaxin-7 [K08488]
  104165364: actin, cytoplasmic type 5 isoform X1 [K05692]
  104156725: actin, cytoplasmic 1 isoform X1 [K05692]
  STX18 (104164480): syntaxin-18 [K08492]
  SEC22B (104169172): vesicle-trafficking protein SEC22b [K08517]
  104169148: LOW QUALITY PROTEIN: class II histocompatibility antigen, B-L beta chain-like [K06752]
  RAB5A (104156550): ras-related protein Rab-5A isoform X1 [K07887]
  104162557: ras-related protein Rab-5B isoform X1 [K07888]
  RAB5B (104156512): ras-related protein Rab-5B isoform X1 [K07889]
  EEA1 (104160147): LOW QUALITY PROTEIN: early endosome antigen 1 [K12478]
  TFRC (104168009): transferrin receptor protein 1 [K06503]
  HGS (104159881): LOW QUALITY PROTEIN: hepatocyte growth factor-regulated tyrosine kinase substrate [K12182]
  ATP6V1A (104157347): V-type proton ATPase catalytic subunit A [K02145; EC 7.1.2.2]
  ATP6V1B2 (104155286): V-type proton ATPase subunit B, brain isoform [K02147]
  ATP6V1C2 (104164623): V-type proton ATPase subunit C 2 [K02148]
  ATP6V1C1 (104163109): V-type proton ATPase subunit C 1 [K02148]
  ATP6V1D (104163428): V-type proton ATPase subunit D [K02149]
  ATP6V1E1 (104165016): V-type proton ATPase subunit E 1 [K02150]
  104165698: V-type proton ATPase subunit G 3-like [K02152]
  104167231: LOW QUALITY PROTEIN: V-type proton ATPase subunit G 1-like [K02152]
  104165719: V-type proton ATPase subunit e 1-like [K02153]
  ATP6V0A2 (104155515): V-type proton ATPase 116 kDa subunit a isoform 2 [K02154]
  ATP6V0A1 (104157477): V-type proton ATPase 116 kDa subunit a isoform 1 [K02154]
  ATP6V0A4 (104167641): V-type proton ATPase 116 kDa subunit a isoform 4 [K02154]
  ATP6V0D1 (104165907): V-type proton ATPase subunit d 1 [K02146]
  104158520: V-type proton ATPase subunit d 2 [K02146]
  ATP6V1H (104167508): V-type proton ATPase subunit H [K02144]
  ATP6V0C (104157041): V-type proton ATPase 16 kDa proteolipid subunit [K02155]
  ATP6V0B (104155662): V-type proton ATPase 21 kDa proteolipid subunit [K03661]
  RAB7A (104156388): ras-related protein Rab-7a isoform X1 [K07897; EC 3.6.5.2]
  RAB7B (104169494): ras-related protein Rab-7b [K07898]
  RILP (104160238): rab-interacting lysosomal protein [K13883]
  DYNC1H1 (104164605): LOW QUALITY PROTEIN: cytoplasmic dynein 1 heavy chain 1 [K10413]
  DYNC2H1 (104168647): cytoplasmic dynein 2 heavy chain 1 [K10414]
  104162351: cytoplasmic dynein 1 intermediate chain 1 [K10415]
  DYNC1I2 (104164224): cytoplasmic dynein 1 intermediate chain 2 isoform X1 [K10415]
  DYNC1LI2 (104155841): cytoplasmic dynein 1 light intermediate chain 2 [K10416]
  DYNC1LI1 (104155904): cytoplasmic dynein 1 light intermediate chain 1 [K10416]
  104161386: tubulin alpha-8 chain [K07374]
  104157665: tubulin alpha-1 chain-like [K07374]
  104169535: tubulin alpha-1B chain [K07374]
  104157911: tubulin alpha-4 chain [K07374]
  104158429: tubulin alpha-5 chain [K07374]
  104156303: tubulin alpha-3 chain [K07374]
  104161826: LOW QUALITY PROTEIN: tubulin beta-7 chain-like [K07375]
  104161993: LOW QUALITY PROTEIN: tubulin beta-5 chain-like [K07375]
  104163093: tubulin beta chain isoform X1 [K07375]
  TUBB1 (104156715): tubulin beta-1 chain isoform X1 [K07375]
  104160142: tubulin beta chain-like [K07375]
  LAMP1 (104155774): lysosome-associated membrane glycoprotein 1 [K06528]
  LAMP2 (104155115): lysosome-associated membrane glycoprotein 2 [K06528]
  PIKFYVE (104165804): 1-phosphatidylinositol 3-phosphate 5-kinase [K00921; EC 2.7.1.150]
  M6PR (104155763): cation-dependent mannose-6-phosphate receptor [K10089]
  NOS1 (104160807): LOW QUALITY PROTEIN: nitric oxide synthase, brain [K13240; EC 1.14.13.39]
  104165474: myeloperoxidase-like [K10789; EC 1.11.2.2]
  104167995: myeloperoxidase-like [K10789; EC 1.11.2.2]
  104156317: cathepsin L1 [K01365; EC 3.4.22.15]
  104168031: LOW QUALITY PROTEIN: cathepsin S-like [K01368; EC 3.4.22.27]
  104168032: LOW QUALITY PROTEIN: cathepsin S-like [K01368; EC 3.4.22.27]
  SEC61A1 (104169322): protein transport protein Sec61 subunit alpha isoform 1 [K10956]
  SEC61A2 (104158590): LOW QUALITY PROTEIN: protein transport protein Sec61 subunit alpha isoform 2 [K10956]
  SEC61B (104156873): protein transport protein Sec61 subunit beta [K09481]
  SEC61G (104162389): protein transport protein Sec61 subunit gamma [K07342]
  104165041: LOW QUALITY PROTEIN: calreticulin-like [K08057]
  CANX (104161239): LOW QUALITY PROTEIN: calnexin [K08054]
  C1R (104154776): complement C1r subcomponent [K01330; EC 3.4.21.41]
  ITGB2 (104161288): integrin beta-2 [K06464]
  104161736: LOW QUALITY PROTEIN: venom factor-like [K03990]
  COLEC11 (104166142): collectin-11 isoform X1 [K10066]
  COLEC12 (104163425): collectin-12 [K10062]
  104169290: LOW QUALITY PROTEIN: pulmonary surfactant-associated protein D-like [K03991]
  104169288: LOW QUALITY PROTEIN: pulmonary surfactant-associated protein A-like [K10067]
  104169289: pulmonary surfactant-associated protein A1-like [K10067]
  104160863: integrin alpha-V-like [K06487]
  ITGA2 (104168570): integrin alpha-2 [K06481]
  ITGB1 (104159458): integrin beta-1 [K05719]
  ITGB3 (104159569): LOW QUALITY PROTEIN: integrin beta-3 [K06493]
  ITGB5 (104163409): integrin beta-5 [K06588]
  THBS1 (104155632): thrombospondin-1 [K16857]
  THBS4 (104162735): thrombospondin-4 [K04659]
  104166396: thrombospondin-3-like [K04659]
  104154640: thrombospondin-2 [K04659]
  COMP (104163478): cartilage oligomeric matrix protein [K04659]
  TLR4 (104163441): toll-like receptor 4 [K10160]
  CD14 (104166717): monocyte differentiation antigen CD14 [K04391]
  104166276: macrophage mannose receptor 1-like [K06560]
  104166277: LOW QUALITY PROTEIN: macrophage mannose receptor 1-like [K06560]
  104159567: macrophage mannose receptor 1-like [K06560]
  PLA2R1 (104159917): secretory phospholipase A2 receptor [K06560]
  104159931: hepatic lectin-like [K06563]
  MARCO (104163465): macrophage receptor MARCO [K13884]
  SCARB1 (104157688): scavenger receptor class B member 1 [K13885]
  104161190: platelet glycoprotein 4-like [K06259]
  CYBB (104159687): cytochrome b-245 heavy chain [K21421; EC 1.-.-.-]
  RAC1 (104156445): ras-related C3 botulinum toxin substrate 1 [K04392]
  NCF1 (104167175): LOW QUALITY PROTEIN: neutrophil cytosol factor 1 [K08011]
  NCF2 (104162680): neutrophil cytosol factor 2 [K08010]
  NCF4 (104155520): neutrophil cytosol factor 4 [K08012]

The pathway described above: Phagosome - Cariama cristata (Red-legged seriema)
KEGG pathway ccri04145
Class: Cellular Processes > Transport and catabolism
